(R)-pantothenate biosynthesis in Parvularcula bermudensis HTCC2503

Class: Cofactor biosynthesis. Proteins placed by automatic annotation (unreviewed entries).

Sub-pathway: (R)-pantoate from 3-methyl-2-oxobutanoate
Step 1 of 2: 3-methyl-2-oxobutanoate hydroxymethyltransferase (EC 2.1.2.11). Genes: panB (PB2503_08219, E0TIB5)
  (6R)-5,10-methylene-5,6,7,8-tetrahydrofolate + 3-methyl-2-oxobutanoate + H2O = 2-dehydropantoate + (6S)-5,6,7,8-tetrahydrofolate [RHEA:11824]

Sub-pathway: beta-alanine from L-aspartate
Step 1 of 1: aspartate 1-decarboxylase (EC 4.1.1.11). Genes: panD (PB2503_09124, E0TCT9)
  L-aspartate + H(+) = beta-alanine + CO2 [RHEA:19497]

Sub-pathway: (R)-pantothenate from (R)-pantoate and beta-alanine
Step 1 of 1: pantoate--beta-alanine ligase (AMP-forming) (EC 6.3.2.1). Genes: panC (PB2503_12739, E0TFM5)
  (R)-pantoate + beta-alanine + ATP = (R)-pantothenate + AMP + diphosphate + H(+) [RHEA:10912]
